# Arpp21
Organism: Mus musculus (translated from human by orthology)
Identifier: Q9DCB4
Protein name: cAMP-regulated phosphoprotein 21

Regulation collected from pathway and interaction resources:
- Prkaca (cAMP-dependent protein kinase catalytic subunit alpha) activates Arpp21 [SIGNOR, iPTMnet; PMID 10854908]
- Ar (Androgen receptor) regulates transcription of Arpp21 [HTRIdb; PMID 20610535]
- Phosphorylation at Ser57 by Prkaca [PhosphoSite, SIGNOR; PMID 10854908]